Organism: Spinactinospora alkalitolerans. Proteins placed by automatic annotation (unreviewed entries).

Sub-pathway: XMP from IMP
Step 1 of 1: IMP dehydrogenase (EC 1.1.1.205). Genes: guaB (HDA32_004911, A0A852U0Z8)
  IMP + NAD(+) + H2O = XMP + NADH + H(+) [RHEA:11708]

Pathway: XMP biosynthesis via de novo pathway (purine metabolism) in Spinactinospora alkalitolerans.
